EMBL GEMs Symbiobacterium thermophilum IAM 14863 IAM14863: Arginine and proline metabolism
Organism: Symbiobacterium thermophilum IAM 14863 IAM14863
32 reactions and 31 genes.
The model file names no subsystems; reactions are grouped by the subsystem or pathway that their identifiers have in BiGG, VMH, KEGG or MetaCyc, so a group may be only a fragment of its pathway.

1. Adenosylmethionine decarboxylase (ADMDC), EC 4.1.1.50
   S-Adenosyl-L-methionine + H+ => S-Adenosylmethioninamine + CO2  (cytosol)
   Genes: WP_011194555.1

2. Spermidine synthase (SPMS), EC 2.5.1.16
   S-Adenosylmethioninamine + Putrescine => 5-Methylthioadenosine + H+ + Spermidine  (cytosol)
   Genes: WP_011194152.1

3. 5  methylthioadenosine phosphorylase (MTAP), EC 2.4.2.28
   5-Methylthioadenosine + Phosphate => Adenine + 5-Methylthio-5-deoxy-D-ribose 1-phosphate  (cytosol)
   Genes: WP_011195824.1

4. 5-methylthioribose-1-phosphate isomerase (MTRI), EC 5.3.1.23
   5-Methylthio-5-deoxy-D-ribose 1-phosphate <=> 5-Methylthio-5-deoxy-D-ribulose 1-phosphate  (cytosol)
   Genes: WP_011196193.1

5. 5-Methylthio-5-deoxy-D-ribulose 1-phosphate dehydratase (MDRPD), EC 4.2.1.109
   5-Methylthio-5-deoxy-D-ribulose 1-phosphate => H2O + 2,3-diketo-5-methylthio-1-phosphopentane  (cytosol)

6. 2,3-diketo-5-methylthio-1-phosphopentane degradation reaction (DKMPPD3)
   3 H2O + 2 NAD+ + 2,3-diketo-5-methylthio-1-phosphopentane => Formate + 4 H+ + 2 NADH + Phosphate + 2-keto-4-methylthiobutyrate  (cytosol)

7. 2-keto-4-methylthiobutyrate transamination (UNK3), EC 2.6.1.5, 2.6.1.57
   L-Glutamate + 2-keto-4-methylthiobutyrate => 2-Oxoglutarate + L-Methionine  (cytosol)
   Genes: WP_043714143.1

8. 4-aminobutyrate transaminase (ABTA), EC 2.6.1.19
   4-Aminobutanoate + 2-Oxoglutarate => L-Glutamate + Succinic semialdehyde  (cytosol)
   Genes: WP_011194749.1

9. N-acetylglutamate synthase (ACGS), EC 2.3.1.1
   Acetyl-CoA + L-Glutamate => N-Acetyl-L-glutamate + CoA + H+  (cytosol)
   Genes: WP_011197007.1 or WP_011197008.1 or WP_043712943.1

10. Acetylglutamate kinase (ACGK), EC 2.7.2.8
   N-Acetyl-L-glutamate + ATP => N-Acetyl-L-glutamyl 5-phosphate + ADP  (cytosol)
   Genes: WP_011196999.1

11. N-acetyl-g-glutamyl-phosphate reductase (AGPR), EC 1.2.1.38
   N-Acetyl-L-glutamate 5-semialdehyde + NADP+ + Phosphate <=> N-Acetyl-L-glutamyl 5-phosphate + H+ + NADPH  (cytosol)
   Genes: WP_011197009.1

12. Acetylornithine transaminase (ACOTA), EC 2.6.1.11
   N2-Acetyl-L-ornithine + 2-Oxoglutarate <=> N-Acetyl-L-glutamate 5-semialdehyde + L-Glutamate  (cytosol)
   Genes: WP_011196998.1

13. Glutamate 5-kinase (GLU5K), EC 2.7.2.11
   ATP + L-Glutamate => ADP + L-Glutamate 5-phosphate  (cytosol)
   Genes: WP_011196663.1

14. Glutamate-5-semialdehyde dehydrogenase (G5SD), EC 1.2.1.41
   L-Glutamate 5-phosphate + H+ + NADPH => L-Glutamate 5-semialdehyde + NADP+ + Phosphate  (cytosol)
   Genes: WP_043715919.1

15. L-glutamate 5-semialdehyde dehydratase (spontaneous) (G5SADs)
   L-Glutamate 5-semialdehyde => 1-Pyrroline-5-carboxylate + H+ + H2O  (cytosol)
   Genes: none (spontaneous)

16. 1-pyrroline-5-carboxylate dehydrogenase (P5CD), EC 1.5.1.12
   1-Pyrroline-5-carboxylate + 2 H2O + NAD+ => L-Glutamate + H+ + NADH  (cytosol)
   Genes: WP_011196860.1

17. Pyrroline-5-carboxylate reductase (P5CR), EC 1.5.1.2
   1-Pyrroline-5-carboxylate + 2 H+ + NADPH => NADP+ + L-Proline  (cytosol)
   Genes: WP_043713536.1 or WP_083765882.1

18. Pyrroline-5-carboxylate reductase(nadh) (P5CRx), EC 1.5.99.8
   1-Pyrroline-5-carboxylate + 2 H+ + NADH => NAD+ + L-Proline  (cytosol)
   Genes: WP_083765882.1

19. Glutamate 5 semialdehyde dehydrogenase (G5SD2), EC 1.2.1.41
   L-Glutamate 5-phosphate + H+ + NADH => L-Glutamate 5-semialdehyde + NAD+ + Phosphate  (cytosol)
   Genes: WP_043715919.1

20. Gamma-hydroxybutyrate dehydrogenase (NADH) (GHBDHx), EC 1.1.1.61
   H+ + NADH + Succinic semialdehyde <=> Gamma-hydroxybutyrate + NAD+  (cytosol)

21. Succinate-semialdehyde dehydrogenase (NAD) (SSALx), EC 1.2.1.24
   H2O + NAD+ + Succinic semialdehyde => 2 H+ + NADH + Succinate  (cytosol)
   Genes: WP_011194855.1 or WP_043713421.1

22. Succinate-semialdehyde dehydrogenase (NADP) (SSALy), EC 1.2.1.79
   H2O + NADP+ + Succinic semialdehyde => 2 H+ + NADPH + Succinate  (cytosol)
   Genes: WP_011194855.1

23. Ornithine transaminase (ORNTA), EC 2.6.1.13
   2-Oxoglutarate + Ornithine => L-Glutamate + L-Glutamate 5-semialdehyde  (cytosol)
   Genes: WP_011194901.1 or WP_011196998.1

24. Putrescine Transaminase (PTRCTA), EC 2.6.1.82
   2-Oxoglutarate + Putrescine => 4-Aminobutanal + L-Glutamate  (cytosol)
   Genes: WP_011194749.1 or WP_011194901.1

25. Aminopeptidase (pro-gly) (AMPTASEPG)
   H2O + L-Prolinylglycine => Glycine + L-Proline  (cytosol)
   Genes: WP_011195902.1

26. Carbamoyl-phosphate synthase (glutamine-hydrolysing) (CBPS), EC 6.3.5.5
   2 ATP + L-Glutamine + H2O + Bicarbonate => 2 ADP + Carbamoyl phosphate + L-Glutamate + 2 H+ + Phosphate  (cytosol)
   Genes: WP_011195335.1 and WP_043713603.1

27. Ornithine carbamoyltransferase (OCBT), EC 2.1.3.3
   Carbamoyl phosphate + Ornithine <=> L-Citrulline + H+ + Phosphate  (cytosol)
   Genes: WP_011197134.1

28. Argininosuccinate synthase (ARGSS), EC 6.3.4.5
   L-Aspartate + ATP + L-Citrulline => AMP + N(omega)-(L-Arginino)succinate + H+ + Diphosphate  (cytosol)
   Genes: WP_011196991.1

29. Argininosuccinate lyase (ARGSL), EC 4.3.2.1
   N(omega)-(L-Arginino)succinate <=> L-Arginine + Fumarate  (cytosol)
   Genes: WP_011194620.1 or WP_011196869.1

30. Arginine decarboxylase (ARGDC), EC 4.1.1.19
   L-Arginine + H+ => Agmatine + CO2  (cytosol)
   Genes: WP_011197372.1 or WP_011197381.1

31. Agmatinase (AGMT), EC 3.5.3.11
   Agmatine + H2O => Putrescine + Urea  (cytosol)
   Genes: WP_050742342.1 or WP_083766116.1

32. Ornithine Decarboxylase (ORNDC), EC 4.1.1.17
   H+ + Ornithine => CO2 + Putrescine  (cytosol)
   Genes: WP_011197372.1